Organism: Anas platyrhynchos platyrhynchos. Proteins placed by automatic annotation (unreviewed entries).

Sub-pathway: protoheme from protoporphyrin-IX
Step 1 of 1: protoporphyrin ferrochelatase (EC 4.98.1.1). Genes: FECH (U3J6I8)
  heme b + 2 H(+) = protoporphyrin IX + Fe(2+) [RHEA:22584]

Pathway: protoheme biosynthesis (porphyrin-containing compound metabolism) in Anas platyrhynchos platyrhynchos.
